Organism: Aciduliprofundum boonei T469, genome GCF_000025665.1 (Thermoplasmatota); 10 of 16 orthologous groups of one pathway present.

- RpoA, DNA-directed RNA polymerase, alpha subunit/40 kD subunit (COG0202): ABOO_RS07050 (WP_008084115.1, 273 aa)
- RpoB, DNA-directed RNA polymerase, beta subunit/140 kD subunit (COG0085): ABOO_RS05505 (WP_012997327.1, 1201 aa)
- RpoC, DNA-directed RNA polymerase, beta' subunit/160 kD subunit (COG0086): ABOO_RS05495 (WP_008086516.1, 516 aa), ABOO_RS05500 (WP_012997326.1, 895 aa)
- RpoF, DNA-directed RNA polymerase, subunit F (COG1460): ABOO_RS03830 (WP_008082188.1, 104 aa)
- RpoZ, DNA-directed RNA polymerase, subunit K/omega (COG1758): ABOO_RS04680 (WP_008084277.1, 57 aa)
- RPB5, DNA-directed RNA polymerase, subunit H, RpoH/RPB5 (COG2012): ABOO_RS05510 (WP_012997328.1, 84 aa)
- RPB7, DNA-directed RNA polymerase, subunit E'/Rpb7 (COG1095): ABOO_RS02855 (WP_008082115.1, 199 aa)
- RPB9, DNA-directed RNA polymerase, subunit M/Transcription elongation factor TFIIS (COG1594): ABOO_RS04805 (WP_012997273.1, 103 aa)
- RPB11, DNA-directed RNA polymerase, subunit L/RPAC2 (COG1761): ABOO_RS06970 (WP_008083185.1, 93 aa)
- RPC10, DNA-directed RNA polymerase, subunit RPC12/RpoP, contains C4-type Zn-finger (COG1996): ABOO_RS07870 (WP_012997061.1, 43 aa)
Not found in this genome: RpoD (COG0568), RpoE (COG1595), RpoE (COG3343), RpoEps (COG5503), RpoN (COG1508), FliA (COG1191)

Pathway or system: RNA polymerase.
